Ribosome 50S subunit in Thalassospiraceae bacterium LMO-JJ14

Genome GCA_021555105.2 (Alphaproteobacteria); 29 of 33 orthologous groups present.

- RplA, Ribosomal protein L1 (COG0081): L2D14_09780 (WNJ98166.1, 229 aa)
- RplB, Ribosomal protein L2 (COG0090): L2D14_09870 (WNJ98182.1, 278 aa)
- RplD, Ribosomal protein L4 (COG0088): L2D14_09860 (WNJ98180.1, 206 aa)
- RplE, Ribosomal protein L5 (COG0094): L2D14_09915 (WNJ98191.1, 180 aa)
- RplF, Ribosomal protein L6P/L9E (COG0097): L2D14_09930 (WNJ98194.1, 177 aa)
- RplJ, Ribosomal protein L10 (COG0244): L2D14_09785 (WNJ98167.1, 172 aa)
- RplK, Ribosomal protein L11 (COG0080): L2D14_09775 (WNJ98165.1, 143 aa)
- RplL, Ribosomal protein L7/L12 (COG0222): L2D14_09790 (WNJ98168.1, 126 aa)
- RplM, Ribosomal protein L13 (COG0102): L2D14_12710 (WNJ98727.1, 153 aa)
- RplN, Ribosomal protein L14 (COG0093): L2D14_09905 (WNJ98189.1, 122 aa)
- RplP, Ribosomal protein L16/L10AE (COG0197): L2D14_09890 (WNJ98186.1, 139 aa)
- RplQ, Ribosomal protein L17 (COG0203): L2D14_09980 (WNJ98203.1, 141 aa)
- RplR, Ribosomal protein L18 (COG0256): L2D14_09935 (WNJ98195.1, 120 aa)
- RplS, Ribosomal protein L19 (COG0335): L2D14_17755 (WNJ99695.1, 163 aa)
- RplT, Ribosomal protein L20 (COG0292): L2D14_01215 (WNK00061.1, 121 aa)
- RplV, Ribosomal protein L22 (COG0091): L2D14_09880 (WNJ98184.1, 126 aa)
- RplW, Ribosomal protein L23 (COG0089): L2D14_09865 (WNJ98181.1, 107 aa)
- RplX, Ribosomal protein L24 (COG0198): L2D14_09910 (WNJ98190.1, 105 aa)
- RplY, Ribosomal protein L25 (general stress protein Ctc) (COG1825): L2D14_05015 (WNK00786.1, 224 aa)
- RpmA, Ribosomal protein L27 (COG0211): L2D14_05795 (WNK00936.1, 86 aa)
- RpmB, Ribosomal protein L28 (COG0227): L2D14_11670 (WNJ98527.1, 98 aa)
- RpmC, Ribosomal protein L29 (COG0255): L2D14_09895 (WNJ98187.1, 67 aa)
- RpmD, Ribosomal protein L30/L7E (COG1841): L2D14_09945 (WNJ98197.1, 64 aa)
- RpmE, Ribosomal protein L31 (COG0254): L2D14_14160 (WNJ99005.1, 74 aa)
- RpmF, Ribosomal protein L32 (COG0333): L2D14_11940 (WNJ98579.1, 61 aa)
- RpmG, Ribosomal protein L33 (COG0267): L2D14_07705 (WNK01304.1, 55 aa)
- RpmH, Ribosomal protein L34 (COG0230): L2D14_03630 (WNK00521.1, 44 aa)
- RpmI, Ribosomal protein L35 (COG0291): L2D14_01210 (WNK00060.1, 65 aa)
- RpmJ, Ribosomal protein L36 (COG0257): L2D14_16375 (WNJ99433.1, 41 aa)
Not found in this genome: RplC (COG0087), RplI (COG0359), RplO (COG0200), RplU (COG0261)
